ABC transporters - Leucobacter luti
KEGG pathway llut02010
Organism: Leucobacter luti (Prokaryotes > Bacteria > Actinomycetota > Leucobacter)
The steps and any description are KEGG's general ones. This genome's genes are matched to them by orthology.
Class: Environmental Information Processing > Membrane transport

[Interactions and regulation (reference wiring, genes placed by orthology)]
* Orthophosphate is linked to the complex of pstB + pstA + pstC + pstS (relation type not given).
* Orthophosphoric monoester is linked to the complex of phnC/K1X41_03130 [phnC]/K1X41_06525 [phnC] + phnE + phnD/K1X41_00730 [phnD]/K1X41_06530 [phnD] (relation type not given).
* Lipopolysaccharide is linked to the complex of K1X41_06405 [wzt]/K1X41_06425 [wzt] + K1X41_06400 [wzm]/K1X41_06420 [wzm] (relation type not given).
* Spermidine/Putrescine is linked to the complex of K1X41_04380 [potA]/K1X41_09670 [potA] + K1X41_04375 [potB] + K1X41_04370 [potC] + K1X41_04385 [potD]/K1X41_04415 [potD] (relation type not given).
* Thiamine is linked to the complex of K1X41_04850 [thiP] + K1X41_04855 [thiB] (relation type not given).
* Molybdate is linked to modA (relation type not given).
* L-Glutamate is linked to the complex of K1X41_11550 [gluA] + K1X41_11565 [gluD] + K1X41_11560 [gluC] + K1X41_11555 [gluB] (relation type not given).
* Maltose/Maltodextrin is linked to ugpC (relation type not given).
* Betaine/Choline/L-Proline is linked to the complex of K1X41_01625 [proV] + K1X41_01620 [proW] (relation type not given).
* Betaine/Choline/L-Proline is linked to the complex of K1X41_02315 [opuA]/K1X41_04070 [opuA]/K1X41_12505 [opuA] + K1X41_02320 [opuBD] group (K1X41_02320 [opuBD], K1X41_02325 [opuBD], K1X41_04065 [opuBD], K1X41_04075 [opuBD], K1X41_12510 [opuBD], K1X41_12515 [opuBD]) + K1X41_02330 [opuC]/K1X41_04060 [opuC]/K1X41_12520 [opuC] (relation type not given).
* Galactose oligosaccharide/Cyclomaltodextrin/Maltodextrin is linked to ugpC (relation type not given).
* L-Valine/L-Leucine/L-Isoleucine is linked to the complex of K1X41_00520 [livF] group (K1X41_00520 [livF], K1X41_04790 [livF], K1X41_10845 [livF], K1X41_12215 [livF], K1X41_14495 [livF]) + K1X41_10840 [livG] group (K1X41_10840 [livG], K1X41_14500 [livG], K1X41_00525 [livG], K1X41_04795 [livG], K1X41_12220 [livG]) + K1X41_00530 [livM] group (K1X41_00530 [livM], K1X41_04800 [livM], K1X41_10840 [livG], K1X41_12205 [livM], K1X41_14500 [livG]) + K1X41_00535 [livH] group (K1X41_00535 [livH], K1X41_04805 [livH], K1X41_10835 [livH], K1X41_12210 [livH], K1X41_14505 [livH]) + K1X41_00505 [livK] group (K1X41_00505 [livK], K1X41_04810 [livK], K1X41_10830 [livK], K1X41_12225 [livK], K1X41_14510 [livK], K1X41_14645 [livK]) (relation type not given).
* Melibiose/Raffinose/Isomaltotriose is linked to ugpC (relation type not given).
* Mannitol/D-Sorbitol is linked to ugpC (relation type not given).
* D-Methionine is linked to the complex of K1X41_01180 [metN] + K1X41_01185 [metI] + K1X41_01175 [metQ] (relation type not given).
* Sucrose/Maltose/alpha,alpha-Trehalose is linked to ugpC (relation type not given).
* Oligopeptide is linked to the complex of K1X41_13325 [oppF]/K1X41_07260 [oppF] + K1X41_13325 [oppF] + K1X41_13320 [oppC] + K1X41_13315 [oppB] + K1X41_13310 [oppA] (relation type not given).
* Dipeptide/Heme/5-Aminolevulinate is linked to K1X41_06125 [dppB] (relation type not given).
* Glutathione is linked to K1X41_09620 [gsiB] (relation type not given).
* Cellobiose is linked to ugpC (relation type not given).
* alpha-1,5-L-Arabinobiose/alpha-1,5-L-Arabinotriose/alpha-1,5-L-Arabinotetraose is linked to ugpC (relation type not given).
* Chitobiose is linked to the complex of K1X41_07340 [dasC] + K1X41_07335 [dasB] + K1X41_07330 [dasA] + ugpC (relation type not given).
* Manganese is linked to the complex of K1X41_02180 [mntB] + K1X41_02170 [mntC] (relation type not given).
* Coelichelin/Fe-enterobactin is linked to the complex of K1X41_10490 [fepB] group (K1X41_10490 [fepB], K1X41_01010 [fagD], K1X41_01875 [fagD], K1X41_05220 [fagD]) + K1X41_01015 [fepD]/K1X41_05215 [fepD] + K1X41_05205 [fepC]/K1X41_10465 [fepC] + K1X41_01020 [fepG]/K1X41_05210 [fepG]/K1X41_10475 [fepG] (relation type not given).
* D-Glucose/D-Mannose is linked to ugpC (relation type not given).
* Adenosine/Inosine/Uridine is linked to the complex of K1X41_13110 [bmpA]/K1X41_14965 [bmpA]/K1X41_15035 [bmpA] + K1X41_13095 [nupC]/K1X41_14975 [nupC]/K1X41_15050 [nupC] + K1X41_13105 [nupA]/K1X41_15040 [nupA] + K1X41_13100 [nupB]/K1X41_15045 [nupB]/K1X41_14970 [nupB] (relation type not given).
* AI-2/D-Ribose/D-Xylose is linked to the complex of K1X41_09780 [rbsA]/K1X41_13170 [rbsA] + K1X41_09785 [rbsC]/K1X41_13165 [rbsC] + K1X41_09790 [rbsB]/K1X41_13175 [rbsB] (relation type not given).
* Biotin is linked to the complex of K1X41_08660 [bioN] + K1X41_08655 [bioM] + K1X41_08650 [bioY] (relation type not given).
* D-Rhamnose is linked to the complex of K1X41_09830 [rhaT] + K1X41_09820 [rhaQ] + K1X41_09825 [rhaP] + rhaS (relation type not given).
* Biotin is linked to K1X41_08650 [bioY] (relation type not given).

[Genes]
* modA (K1X41_04465): molybdate ABC transporter substrate-binding protein [K02020]
* K1X41_04855: thiamine ABC transporter substrate-binding protein [K02064]
* K1X41_04850: iron ABC transporter permease [K02063]
* K1X41_04385: spermidine/putrescine ABC transporter substrate-binding protein [K11069]
* K1X41_04415: spermidine/putrescine ABC transporter substrate-binding protein [K11069]
* K1X41_04370: ABC transporter permease [K11070]
* K1X41_04375: ABC transporter permease [K11071]
* K1X41_04380: ABC transporter ATP-binding protein [K11072; EC 7.6.2.11]
* K1X41_09670: ABC transporter ATP-binding protein [K11072; EC 7.6.2.11]
* K1X41_01620: ABC transporter permease subunit [K02001]
* K1X41_01625: glycine betaine/L-proline ABC transporter ATP-binding protein [K02000; EC 7.6.2.9]
* K1X41_02330: ABC transporter substrate-binding protein [K05845]
* K1X41_04060: glycine betaine ABC transporter substrate-binding protein [K05845]
* K1X41_12520: ABC transporter substrate-binding protein [K05845]
* K1X41_02320: ABC transporter permease subunit [K05846]
* K1X41_02325: ABC transporter permease [K05846]
* K1X41_04065: ABC transporter permease [K05846]
* K1X41_04075: ABC transporter permease [K05846]
* K1X41_12510: ABC transporter permease subunit [K05846]
* K1X41_12515: ABC transporter permease [K05846]
* K1X41_02315: ATP-binding cassette domain-containing protein [K05847; EC 7.6.2.9]
* K1X41_04070: ATP-binding cassette domain-containing protein [K05847; EC 7.6.2.9]
* K1X41_12505: ATP-binding cassette domain-containing protein [K05847; EC 7.6.2.9]
* ugpC (K1X41_07320): sn-glycerol-3-phosphate ABC transporter ATP-binding protein UgpC [K10112; EC 7.5.2.-]
* K1X41_07330: extracellular solute-binding protein [K17329]
* K1X41_07335: sugar ABC transporter permease [K17330]
* K1X41_07340: carbohydrate ABC transporter permease [K17331]
* K1X41_13110: BMP family ABC transporter substrate-binding protein [K07335]
* K1X41_14965: BMP family ABC transporter substrate-binding protein [K07335]
* K1X41_15035: BMP family ABC transporter substrate-binding protein [K07335]
* K1X41_13100: ABC transporter permease [K23535]
* K1X41_15045: ABC transporter permease [K23535]
* K1X41_14970: ATP-binding cassette domain-containing protein [K23535]
* K1X41_13095: ABC transporter permease [K23536]
* K1X41_14975: ABC transporter permease [K23536]
* K1X41_15050: ABC transporter permease [K23536]
* K1X41_13105: ABC transporter ATP-binding protein [K23537]
* K1X41_15040: ABC transporter ATP-binding protein [K23537]
* K1X41_09790: sugar ABC transporter substrate-binding protein [K10439]
* K1X41_13175: sugar ABC transporter substrate-binding protein [K10439]
* K1X41_09785: ABC transporter permease [K10440]
* K1X41_13165: ABC transporter permease [K10440]
* K1X41_09780: sugar ABC transporter ATP-binding protein [K10441; EC 7.5.2.7]
* K1X41_13170: sugar ABC transporter ATP-binding protein [K10441; EC 7.5.2.7]
* rhaS (K1X41_09815): rhamnose ABC transporter substrate-binding protein [K10559]
* K1X41_09825: ABC transporter permease [K10560]
* K1X41_09820: ABC transporter permease [K10561]
* K1X41_09830: sugar ABC transporter ATP-binding protein [K10562; EC 7.5.2.-]
* pstS (K1X41_12020): phosphate ABC transporter substrate-binding protein PstS [K02040]
* pstC (K1X41_12015): phosphate ABC transporter permease subunit PstC [K02037]
* pstA (K1X41_12010): phosphate ABC transporter permease PstA [K02038]
* pstB (K1X41_12005): phosphate ABC transporter ATP-binding protein PstB [K02036; EC 7.3.2.1]
* K1X41_00730: PhnD/SsuA/transferrin family substrate-binding protein [K02044]
* phnD (K1X41_03135): phosphate/phosphite/phosphonate ABC transporter substrate-binding protein [K02044]
* K1X41_06530: phosphate/phosphite/phosphonate ABC transporter substrate-binding protein [K02044]
* phnE (K1X41_00715): phosphonate ABC transporter, permease protein PhnE [K02042]
* phnE (K1X41_03125): phosphonate ABC transporter, permease protein PhnE [K02042]
* phnE (K1X41_06520): phosphonate ABC transporter, permease protein PhnE [K02042]
* phnC (K1X41_00720): phosphonate ABC transporter ATP-binding protein [K02041; EC 7.3.2.2]
* K1X41_03130: phosphonate ABC transporter ATP-binding protein [K02041; EC 7.3.2.2]
* K1X41_06525: ATP-binding cassette domain-containing protein [K02041; EC 7.3.2.2]
* K1X41_11555: glutamate ABC transporter substrate-binding protein [K10005]
* K1X41_11560: amino acid ABC transporter permease [K10006]
* K1X41_11565: ABC transporter permease subunit [K10007]
* K1X41_11550: amino acid ABC transporter ATP-binding protein [K10008; EC 7.4.2.1]
* K1X41_00505: ABC transporter substrate-binding protein [K01999]
* K1X41_04810: branched-chain amino acid ABC transporter substrate-binding protein [K01999]
* K1X41_10830: ABC transporter substrate-binding protein [K01999]
* K1X41_12225: ABC transporter substrate-binding protein [K01999]
* K1X41_14510: ABC transporter substrate-binding protein [K01999]
* K1X41_14645: ABC transporter substrate-binding protein [K01999]
* K1X41_00535: branched-chain amino acid ABC transporter permease [K01997]
* K1X41_04805: branched-chain amino acid ABC transporter permease [K01997]
* K1X41_10835: branched-chain amino acid ABC transporter permease [K01997]
* K1X41_12210: branched-chain amino acid ABC transporter permease [K01997]
* K1X41_14505: branched-chain amino acid ABC transporter permease [K01997]
* K1X41_00530: branched-chain amino acid ABC transporter permease [K01998]
* K1X41_04800: branched-chain amino acid ABC transporter permease [K01998]
* K1X41_10840: branched-chain amino acid ABC transporter ATP-binding protein/permease [K01995, K01998]
* K1X41_12205: branched-chain amino acid ABC transporter permease [K01998]
* K1X41_14500: ATP-binding cassette domain-containing protein [K01995, K01998]
* K1X41_00525: ABC transporter ATP-binding protein [K01995]
* K1X41_04795: ABC transporter ATP-binding protein [K01995]
* K1X41_12220: ATP-binding cassette domain-containing protein [K01995]
* K1X41_00520: ABC transporter ATP-binding protein [K01996]
* K1X41_04790: ABC transporter ATP-binding protein [K01996]
* K1X41_10845: ABC transporter ATP-binding protein [K01996]
* K1X41_12215: ABC transporter ATP-binding protein [K01996]
* K1X41_14495: ATP-binding cassette domain-containing protein [K01996]
* K1X41_01175: methionine ABC transporter substrate-binding protein [K02073]
* K1X41_01185: ABC transporter permease subunit [K02072]
* K1X41_01180: methionine ABC transporter ATP-binding protein [K02071]
* K1X41_13310: ABC transporter substrate-binding protein [K15580]
* K1X41_13315: ABC transporter permease [K15581]
* K1X41_13320: ABC transporter permease [K15582]
* K1X41_13325: ABC transporter ATP-binding protein [K10823, K15583]
* K1X41_07260: ATP-binding cassette domain-containing protein [K10823]
* K1X41_06125: ABC transporter permease [K12369]
* K1X41_09620: hypothetical protein [K13889]
* K1X41_10490: ABC transporter substrate-binding protein [K23185]
* K1X41_01010: iron-siderophore ABC transporter substrate-binding protein [K25286]
* K1X41_01875: iron-siderophore ABC transporter substrate-binding protein [K25286]
* K1X41_05220: ABC transporter substrate-binding protein [K25286]
* K1X41_01015: iron ABC transporter permease [K23186]
* K1X41_05215: iron chelate uptake ABC transporter family permease subunit [K23186]
* K1X41_01020: iron ABC transporter permease [K23187]
* K1X41_05210: iron chelate uptake ABC transporter family permease subunit [K23187]
* K1X41_10475: iron chelate uptake ABC transporter family permease subunit [K23187]
* K1X41_05205: ABC transporter ATP-binding protein [K23188; EC 7.2.2.17, 7.2.2.-]
* K1X41_10465: ABC transporter ATP-binding protein [K23188; EC 7.2.2.17, 7.2.2.-]
* K1X41_02170: metal ABC transporter substrate-binding protein [K11601]
* K1X41_02180: metal ABC transporter permease [K11602]
* K1X41_08650: biotin transporter BioY [K03523]
* K1X41_08660: energy-coupling factor transporter transmembrane protein EcfT [K16783]
* K1X41_08655: energy-coupling factor ABC transporter ATP-binding protein [K16784; EC 7.6.2.-]
* K1X41_06400: ABC transporter permease [K09690]
* K1X41_06420: ABC transporter permease [K09690]
* K1X41_06405: ATP-binding cassette domain-containing protein [K09691; EC 7.5.2.14]
* K1X41_06425: ATP-binding cassette domain-containing protein [K09691; EC 7.5.2.14]
* ftsX (K1X41_04335): permease-like cell division protein FtsX [K09811]
* K1X41_07150: ABC transporter ATP-binding protein/permease [K18887]
* K1X41_07145: ABC transporter ATP-binding protein/permease [K18888]
* K1X41_01110: ATP-binding cassette domain-containing protein [K18230]
* K1X41_05235: ATP-binding cassette domain-containing protein [K18230]
* K1X41_12120: ATP-binding cassette domain-containing protein [K18230]
